Pathway: Inositol phosphate metabolism - Spirosoma sp. KCTC 42546
KEGG pathway spik00562
Organism: Spirosoma sp. KCTC 42546 (Prokaryotes > Bacteria > Bacteroidota > Spirosoma)
Projected from a reference pathway through KEGG orthologs, so not all of it need apply to this organism.
Only part of this genome's gene assignments is listed here.
Class: Metabolism > Carbohydrate metabolism

Reactions
* 1D-myo-Inositol 3-phosphate => myo-Inositol. 1D-myo-Inositol 3-phosphate + H2O <=> myo-Inositol + Orthophosphate (R01187, EC 3.1.3.25). Catalysed by myo-inositol-1(or 4)-monophosphatase: EXU85_16230.
* 1-Phosphatidyl-D-myo-inositol => Inositol 1-phosphate. 1-Phosphatidyl-D-myo-inositol + H2O <=> Inositol 1-phosphate + 1,2-Diacyl-sn-glycerol (R03332, EC 3.1.4.3). Catalysed by phospholipase C: EXU85_11730.
* Inositol 1-phosphate => myo-Inositol. Inositol 1-phosphate + H2O <=> myo-Inositol + Orthophosphate (R01185, EC 3.1.3.25). Catalysed by myo-inositol-1(or 4)-monophosphatase: EXU85_16230.
* myo-Inositol <=> 2,4,6/3,5-Pentahydroxycyclohexanone. myo-Inositol + NAD+ <=> 2,4,6/3,5-Pentahydroxycyclohexanone + NADH + H+ (R01183, EC 1.1.1.18). Catalysed by myo-inositol 2-dehydrogenase / D-chiro-inositol 1-dehydrogenase: EXU85_33580.
* 2,4,6/3,5-Pentahydroxycyclohexanone <=> 3D-3,5/4-Trihydroxycyclohexane-1,2-dione. 2,4,6/3,5-Pentahydroxycyclohexanone <=> 3D-3,5/4-Trihydroxycyclohexane-1,2-dione + H2O (R02782, EC 4.2.1.44). Catalysed by inosose dehydratase: EXU85_07545, EXU85_09495, EXU85_14680.
* 3-Oxopropanoate => Acetyl-CoA. 3-Oxopropanoate + CoA + NAD+ <=> Acetyl-CoA + CO2 + NADH + H+ (R00705, EC 1.2.1.18, 1.2.1.27). Catalysed by malonate-semialdehyde dehydrogenase (acetylating) / methylmalonate-semialdehyde dehydrogenase: EXU85_15890.
* 3-Oxopropanoate => Acetyl-CoA. 3-Oxopropanoate + CoA + NADP+ <=> Acetyl-CoA + CO2 + NADPH + H+ (R00706, EC 1.2.1.18). Catalysed by malonate-semialdehyde dehydrogenase (acetylating) / methylmalonate-semialdehyde dehydrogenase: EXU85_15890.
* Glycerone phosphate => D-Glyceraldehyde 3-phosphate. D-Glyceraldehyde 3-phosphate <=> Glycerone phosphate (R01015, EC 5.3.1.1). Catalysed by triosephosphate isomerase (TIM): EXU85_34230.
* myo-Inositol => D-Glucuronate. myo-Inositol + Oxygen <=> D-Glucuronate + H2O (R01184, EC 1.13.99.1). Catalysed by inositol oxygenase: EXU85_34005.
* myo-Inositol 4-phosphate => myo-Inositol. myo-Inositol 4-phosphate + H2O <=> myo-Inositol + Orthophosphate (R01186, EC 3.1.3.25). Catalysed by myo-inositol-1(or 4)-monophosphatase: EXU85_16230.
* Phytic acid => D-myo-Inositol 1,2,4,5,6-pentakisphosphate. Phytic acid + H2O <=> D-myo-Inositol 1,2,4,5,6-pentakisphosphate + Orthophosphate (R03371, EC 3.1.3.8). Catalysed by 3-phytase: EXU85_29820.
* 1D-chiro-Inositol <=> 1-Keto-D-chiro-inositol. 1D-chiro-Inositol + NAD+ <=> 1-Keto-D-chiro-inositol + NADH + H+ (R09951, EC 1.1.1.369). Catalysed by myo-inositol 2-dehydrogenase / D-chiro-inositol 1-dehydrogenase: EXU85_33580.
* 1-Keto-D-chiro-inositol <=> 2,4,6/3,5-Pentahydroxycyclohexanone (R09952, EC 5.3.99.11). Catalysed by 2-keto-myo-inositol isomerase: EXU85_01820.
